One subsystem of EMBL GEMs Melioribacter roseus P3M 2, a genome-scale metabolic model of Melioribacter roseus P3M 2: 6 reactions and 2 genes.
The model file names no subsystems; reactions are grouped by the subsystem or pathway that their identifiers have in BiGG, VMH, KEGG or MetaCyc, so a group may be only a fragment of its pathway.

reaction | equation | compartment | EC | gene rule | PMID
Hydrolysis of galactomannan (extracellular) | 149 H2O + Galactomannan (n=600 repeat units mannose, alpha-1,4 man) -> 150 Galactomannan(n=4 repeat units mannose, alpha-1,4 man) | extracellular space | - | WP_014855191.1 | -
Hydrolysis of galactomannan (extracellular) | 99 H2O + Galactomannan (n=600 repeat units mannose, alpha-1,4 man) -> 100 Galactomannan(n=6 repeat units mannose, alpha-1,4 man) | extracellular space | - | WP_014855191.1 | -
Hydrolysis of galactomannan (extracellular) | 124 H2O + Galactomannan (n=600 repeat units mannose, alpha-1,4 man) -> 75 Galactomannan(n=4 repeat units mannose, alpha-1,4 man) + 50 Galactomannan(n=6 repeat units mannose, alpha-1,4 man) | extracellular space | - | WP_014855191.1 | -
Mannase | H2O + Mannotetraose -> D-Mannose + Mannotriose (beta-1,4) | cytosol | - | WP_014855966.1 | -
Mannase | H2O + Mannotriose (beta-1,4) -> D-Mannose + Mannobiose (beta-1,4) | cytosol | - | WP_014855966.1 | -
Mannase | H2O + Mannobiose (beta-1,4) -> 2 D-Mannose | cytosol | - | WP_014855966.1 | -

Subsystem: Mannan Metabolism